Methylamine degradation in Micromonospora globispora

Class: One-carbon metabolism. Proteins placed by automatic annotation (unreviewed entries).

Other members. Genes: DLJ46_01755 (A0A317KHK9)
